A KEGG organism pathway
Organism: Mirounga angustirostris (Northern elephant seal) (Eukaryotes > Animals > Mammals > Carnivora)
The steps and any description are KEGG's general ones. This genome's genes are matched to them by orthology.
Only part of this genome's gene assignments is listed here.

Interactions and regulation (reference wiring, genes placed by orthology):
- Key: -> activation, -| inhibition, => induced expression, =| repressed expression, --- binding, -+- dissociation, ..> indirect effect, -/- lost interaction, ... state change.
- LAT -> PLCG1
- PRKCQ -> CARD10/CARD11 (phosphorylation)
- IL1B -> IL1R1
- IL1R1 -> the complex of IRAK1/IRAK4 + MYD88 + TRAF6
- the complex of IRAK1/IRAK4 + MYD88 + TRAF6 -> the complex of TAB1/TAB2/TAB3 + MAP3K7
- SYK -> BTK (phosphorylation)
- the complex of BTK + BLNK -> PLCG2
- PRKCB -> CARD10/CARD11 (phosphorylation)
- TNF -> TNFRSF1A
- TNFRSF1A -> the complex of TRAF2/TRAF5 + RIPK1 + TRADD
- the complex of TRAF2/TRAF5 + RIPK1 + TRADD -> the complex of TAB1/TAB2/TAB3 + MAP3K7
- EDA -> EDAR
- EDAR --- EDARADD
- EDARADD --- TRAF6
- TRAF6 -> the complex of TAB1/TAB2/TAB3 + MAP3K7
- EDA -> EDA2R
- EDA2R --- the complex of TRAF3 + TRAF6
- the complex of TRAF3 + TRAF6 -> the complex of TAB1/TAB2/TAB3 + MAP3K7
- CYLD -| TRAF6
- MAP3K7 -> IKBKB (phosphorylation)
- IKBKB phosphorylates NFKBIA
- NFKBIA -+- the complex of NFKB1 + RELA
- the complex of NFKB1 + RELA => XIAP; BCL2L1; BCL2; GADD45B/GADD45G/GADD45A; TRAF1/TRAF2; NFKB2; CXCL8; IL1B; TNF; TNFAIP3; NFKBIA; PTGS2; 123853543 [CCL4]
- NFKB1 => CFLAR
- the complex of TIRAP + MYD88 -> the complex of IRAK1/IRAK4 + TRAF6
- the complex of IRAK1/IRAK4 + TRAF6 -> the complex of TAB1/TAB2/TAB3 + MAP3K7
- TICAM1 -> the complex of RIPK1 + TRAF6
- the complex of RIPK1 + TRAF6 -> the complex of TAB1/TAB2/TAB3 + MAP3K7
- TRIM25/123841084 [TRIM25] ubiquitinates RIGI
- RIGI -> TRAF2/TRAF6
- TRAF2/TRAF6 -> the complex of TAB1/TAB2/TAB3 + MAP3K7
- PPP1R13L -| RELA
- CD40 --- TRAF6; the complex of TRAF2 + TRAF3
- the complex of TRAF2 + TRAF3 -> MAP3K14
- MAP3K14 -> CHUK (phosphorylation)
- CHUK -> NFKB2 (phosphorylation)
- CSNK2B phosphorylates NFKBIA
- NFKBIA -+- the complex of NFKB1 + RELA
- the complex of NFKB1 + RELA => BCL2L1
- NFKBIA -+- the complex of NFKB1 + RELA
- the complex of NFKB1 + RELA => PLAU; BCL2L1
- TNFSF11 -> TNFRSF11A
- TNFRSF11A --- the complex of TRAF6 + TRAF2
- the complex of TRAF6 + TRAF2 -> MAP3K14; the complex of TAB1/TAB2/TAB3 + MAP3K7
- TNFSF14 -> LTBR
- LTBR --- the complex of TRAF2 + TRAF5; the complex of TRAF2 + TRAF3
- the complex of TRAF2 + TRAF5 -> MAP3K14
- MAP3K14 -> the complex of TAB1/TAB2/TAB3 + MAP3K7
- the complex of TRAF2 + TRAF3 -> MAP3K14
- TNFSF13B -> TNFRSF13C
- TNFRSF13C --- the complex of TRAF2 + TRAF3
- the complex of TRAF2 + TRAF3 -> MAP3K14; BTK
- BTK -> the complex of IKBKG + CHUK + IKBKB
- EDA2R --- the complex of TRAF3 + TRAF6
- the complex of TRAF3 + TRAF6 -> MAP3K14
- NFKB2 => CCL19; CXCL12; TNFSF13B; ICAM1

Genes:
- PLCG1 (123851785): phosphatidylinositol phospholipase C, gamma-1 [K01116; EC 3.1.4.11]
- PLAU (123846560): urokinase plasminogen activator [K01348; EC 3.4.21.73]
- BCL2 (123852534): apoptosis regulator Bcl-2 [K02161]
- NFKB1 (123848357): nuclear factor NF-kappa-B p105 subunit [K02580]
- RIPK1 (123837509): receptor-interacting serine/threonine-protein kinase 1 [K02861; EC 2.7.11.1]
- CSNK2B (123837562): casein kinase II subunit beta [K03115]
- TNF (123836918): tumor necrosis factor superfamily, member 2 [K03156]
- TNFRSF1A (123844043): tumor necrosis factor receptor superfamily member 1A [K03158]
- LTBR (123844037): lymphotoxin beta receptor TNFR superfamily member 3 [K03159]
- CD40 (123851850): tumor necrosis factor receptor superfamily member 5 [K03160]
- TRADD (123855376): tumor necrosis factor receptor type 1-associated DEATH domain protein [K03171]
- TRAF1 (123849957): TNF receptor-associated factor 1 [K03172]
- TRAF2 (123850162): TNF receptor-associated factor 2 [K03173; EC 2.3.2.27]
- TRAF3 (123861941): TNF receptor-associated factor 3 [K03174]
- TRAF6 (123857227): TNF receptor-associated factor 6 [K03175; EC 2.3.2.27]
- IL1R1 (123851443): interleukin 1 receptor type I [K04386]
- CD14 (123857184): monocyte differentiation antigen CD14 [K04391]
- GADD45B (123834875): growth arrest and DNA-damage-inducible protein [K04402]
- GADD45G (123849492): growth arrest and DNA-damage-inducible protein [K04402]
- GADD45A (123859503): growth arrest and DNA-damage-inducible protein [K04402]
- TAB1 (123843238): TAK1-binding protein 1 [K04403]
- TAB2 (123836720): TAK1-binding protein 2 [K04404]
- MAP3K7 (123837945): mitogen-activated protein kinase kinase kinase 7 [K04427; EC 2.7.11.25]
- MAP3K14 (123853906): mitogen-activated protein kinase kinase kinase 14 [K04466; EC 2.7.11.25]
- CHUK (123846760): inhibitor of nuclear factor kappa-B kinase subunit alpha [K04467; EC 2.7.11.10]
- NFKB2 (123846799): nuclear factor of kappa light polypeptide gene enhancer in B-cells 2 [K04469]
- IL1B (123851068): interleukin 1 beta [K04519]
- BCL2L1 (123851657): Bcl-2-like 1 (apoptosis regulator Bcl-X) [K04570]
- CFLAR (123838955): CASP8 and FADD-like apoptosis regulator [K04724]
- XIAP (123849477): E3 ubiquitin-protein ligase XIAP [K04725; EC 2.3.2.27]
- ATM (123857848): serine-protein kinase ATM [K04728; EC 2.7.11.1]
- MYD88 (123863944): myeloid differentiation primary response protein MyD88 [K04729]
- IRAK1 (123850881): interleukin-1 receptor-associated kinase 1 [K04730; EC 2.7.11.1]
- IRAK4 (123843830): interleukin-1 receptor-associated kinase 4 [K04733; EC 2.7.11.1]
- NFKBIA (123861526): NF-kappa-B inhibitor alpha [K04734]
- RELA (123856953): transcription factor p65 [K04735]
- TNFRSF11A (123852541): tumor necrosis factor receptor superfamily member 11A [K05147]
- TNFRSF13C (123837683): tumor necrosis factor receptor superfamily member 13C [K05151]
- EDAR (123851473): tumor necrosis factor receptor superfamily member EDAR [K05162]
- EDA2R (123846993): tumor necrosis factor receptor superfamily member 27 [K05163]
- 123851774: lipopolysaccharide-binding protein [K05399]
- LBP (123852103): lipopolysaccharide-binding protein [K05399]
- LY96 (123858977): lymphocyte antigen 96 [K05400]
- TIRAP (123857668): toll-interleukin 1 receptor (TIR) domain-containing adaptor protein [K05403]
- TNFSF11 (123838606): tumor necrosis factor ligand superfamily member 11 [K05473]
- TNFSF13B (123839891): tumor necrosis factor ligand superfamily member 13B [K05476]
- TNFSF14 (123834866): tumor necrosis factor ligand superfamily member 14 [K05477]
- EDA (123847210): ectodysplasin-A [K05480]
- CCL19 (123849374): C-C motif chemokine 19 [K05512]
- TICAM1 (123834212): toll-like receptor adapter molecule 1 [K05842]
- LYN (123859055): tyrosine-protein kinase Lyn [K05854; EC 2.7.10.2]
- SYK (123849495): spleen tyrosine kinase [K05855; EC 2.7.10.2]
- PLCG2 (123855225): phosphatidylinositol phospholipase C, gamma-2 [K05859; EC 3.1.4.11]
- ICAM1 (123863060): intercellular adhesion molecule 1 [K06490]
- IKBKB (123847978): inhibitor of nuclear factor kappa-B kinase subunit beta [K07209; EC 2.7.11.10]
- IKBKG (123851030): inhibitor of nuclear factor kappa-B kinase subunit gamma [K07210]
- LAT (123844581): linker for activation of T cells family member 1 [K07362]
- CARD11 (123844913): caspase recruitment domain-containing protein 11 [K07367]
- BCL10 (123859444): B-cell CLL/lymphoma 10 [K07368]
- MALT1 (123852555): mucosa-associated lymphoid tissue lymphoma translocation protein 1 [K07369; EC 3.4.22.-]
- BTK (123848296): Bruton agammaglobulinemia tyrosine kinase [K07370; EC 2.7.10.2]
- BLNK (123846713): B-cell linker protein [K07371]
- CYLD (123855477): ubiquitin carboxyl-terminal hydrolase CYLD [K08601; EC 3.4.19.12]
- TRAF5 (123846097): TNF receptor-associated factor 5 [K09849]
- CXCL8 (123847611): interleukin 8 [K10030]
- CXCL12 (123846640): C-X-C motif chemokine 12 [K10031]
- PIDD1 (123856820): leucine-rich repeats and death domain-containing protein [K10130]
- UBE2I (123844322): ubiquitin-conjugating enzyme E2 I [K10577]
- 123841084: tripartite motif-containing protein 25 [K10652; EC 2.3.2.27]
- TRIM25 (123854162): tripartite motif-containing protein 25 [K10652; EC 2.3.2.27]
- TNFAIP3 (123836654): tumor necrosis factor, alpha-induced protein 3 [K11859; EC 3.4.19.12]
- PTGS2 (123845390): prostaglandin-endoperoxide synthase 2 [K11987; EC 1.14.99.1]
- RIGI (123849704): ATP-dependent RNA helicase DDX58 [K12646; EC 5.6.2.6]
- TAB3 (123845311): TAK1-binding protein 3 [K12793]
- 123853543: C-C motif chemokine 4 [K12964]
- PIAS4 (123834238): E3 SUMO-protein ligase PIAS4 [K16065; EC 2.3.2.27]
- ERC1 (123844079): ELKS/RAB6-interacting/CAST family member 1 [K16072]
- PRKCQ (123840537): novel protein kinase C theta type [K18052; EC 2.7.11.13]
- PRKCB (123844559): classical protein kinase C beta type [K19662; EC 2.7.11.13]
- CARD10 (123843279): caspase recruitment domain-containing protein 10 [K20912]
- EDARADD (123846395): ectodysplasin-A receptor-associated adapter protein [K23324]
- PARP1 (123846325): poly [ADP-ribose] polymerase 1 [K24070; EC 2.4.2.30]
- PPP1R13L (123855763): RelA-associated inhibitor [K27356]

This pathway is NF-kappa B signaling pathway - Mirounga angustirostris (Northern elephant seal).
KEGG pathway mano04064
Class: Environmental Information Processing > Signal transduction

Nuclear factor-kappa B (NF-kappa B) is the generic name of a family of transcription factors that function as dimers and regulate genes involved in immunity, inflammation and cell survival. There are several pathways leading to NF-kappa B-activation. The canonical pathway is induced by tumour necrosis factor-alpha (TNF-alpha), interleukin-1 (IL-1) or byproducts of bacterial and viral infections. This pathway relies on IKK- mediated IkappaB-alpha phosphorylation on Ser32 and 36, leading to its degradation, which allows the p50/p65 NF-kappa B dimer to enter the nucleus and activate gene transcription. Atypical pathways are IKK-independent and rely on phosphorylation of IkappaB-alpha on Tyr42 or on Ser residues in IkappaB-alpha PEST domain. The non-canonical pathway is triggered by particular members of the TNFR superfamily, such as lymphotoxin-beta (LT-beta) or BAFF. It involves NIK and IKK-alpha-mediated p100 phosphorylation and processing to p52, resulting in nuclear translocation of p52/RelB heterodimers.
